A KEGG organism pathway
Organism: Microvirga thermotolerans (Prokaryotes > Bacteria > Alphaproteobacteria > Microvirga)
Projected from a reference pathway through KEGG orthologs, so not all of it need apply to this organism.

Reactions
4-Amino-5-hydroxymethyl-2-methylpyrimidine diphosphate + 2-(2-Carboxy-4-methylthiazol-5-yl)ethyl phosphate => Thiamin monophosphate. 4-Amino-5-hydroxymethyl-2-methylpyrimidine diphosphate + 2-(2-Carboxy-4-methylthiazol-5-yl)ethyl phosphate <=> Thiamin monophosphate + Diphosphate + CO2 (R10712, EC 2.5.1.3). Catalysed by thiamine-phosphate pyrophosphorylase: GDR74_04050.
Thiamin monophosphate => Thiamin diphosphate. ATP + Thiamin monophosphate <=> ADP + Thiamin diphosphate (R00617, EC 2.7.4.16). Catalysed by thiamine-monophosphate kinase: thiL (GDR74_10330).
4-Amino-5-hydroxymethyl-2-methylpyrimidine diphosphate + 4-Methyl-5-(2-phosphooxyethyl)thiazole => Thiamin monophosphate. 4-Amino-5-hydroxymethyl-2-methylpyrimidine diphosphate + 4-Methyl-5-(2-phosphooxyethyl)thiazole <=> Diphosphate + Thiamin monophosphate (R03223, EC 2.5.1.3). Catalysed by thiamine-phosphate pyrophosphorylase: GDR74_04050.
Thiamin diphosphate => Thiamin triphosphate. Thiamin diphosphate + ADP <=> Thiamin triphosphate + AMP (R11319, EC 2.7.4.3). Catalysed by adenylate kinase: GDR74_11485.
D-Glyceraldehyde 3-phosphate + Pyruvate => 1-Deoxy-D-xylulose 5-phosphate. Pyruvate + D-Glyceraldehyde 3-phosphate <=> 1-Deoxy-D-xylulose 5-phosphate + CO2 (R05636, EC 2.2.1.7). Catalysed by 1-deoxy-D-xylulose-5-phosphate synthase: GDR74_06300.
[Enzyme]-cysteine + L-Cysteine => [Enzyme]-S-sulfanylcysteine. [Enzyme]-cysteine + L-Cysteine <=> [Enzyme]-S-sulfanylcysteine + L-Alanine (R07460, EC 2.8.1.7). Catalysed by cysteine desulfurase: GDR74_09060.

The pathway described above: Thiamine metabolism - Microvirga thermotolerans
KEGG pathway mico00730
Class: Metabolism > Metabolism of cofactors and vitamins
